A KEGG organism pathway
Organism: Culex quinquefasciatus (southern house mosquito) (Eukaryotes > Animals > Insects > Diptera)
Derived from the reference map by orthology, which does not show that the pathway is active here.

## Genes
- CpipJ_CPIJ011990: conserved hypothetical protein [K06528]
- CpipJ_CPIJ018999: conserved hypothetical protein [K06265]
- CpipJ_CPIJ015899: myosin heavy chain [K10352]

This pathway is Virion - Lassa virus and SFTS virus - Culex quinquefasciatus (southern house mosquito).
KEGG pathway cqu03273
Class: Genetic Information Processing > Information processing in viruses
